Organism: Robertkochia marina. Proteins placed by automatic annotation (unreviewed entries).

Member: dTDP-4-dehydrorhamnose 3,5-epimerase (EC 5.1.3.13). Genes: rfbC (E7Z59_03160, A0A4V6RRU2)
  dTDP-4-dehydro-6-deoxy-alpha-D-glucose = dTDP-4-dehydro-beta-L-rhamnose [RHEA:16969]
Member: dTDP-4-dehydrorhamnose reductase (EC 1.1.1.133). Genes: E7Z59_12960 (A0A4S3LYL7), rfbD (E7Z59_03165, A0A4S3M3R8)
  dTDP-beta-L-rhamnose + NADP(+) = dTDP-4-dehydro-beta-L-rhamnose + NADPH + H(+) [RHEA:21796]

Pathway: dTDP-L-rhamnose biosynthesis (carbohydrate biosynthesis) in Robertkochia marina.
